Phosphatidylglycerol biosynthesis in Ectopseudomonas guguanensis

Class: Phospholipid metabolism. Proteins placed by automatic annotation (unreviewed entries).

Sub-pathway: phosphatidylglycerol from CDP-diacylglycerol
Step 2 of 2: phosphatidylglycerophosphatase (EC 3.1.3.27). Genes: SAMN05216213_11286 (A0A1H0XCG8)
  a 1,2-diacyl-sn-glycero-3-phospho-(1'-sn-glycero-3'-phosphate) + H2O = a 1,2-diacyl-sn-glycero-3-phospho-(1'-sn-glycerol) + phosphate [RHEA:33751]
